Solute transport > carrier-mediated transport > APC superfamily > AAAP family > gamma-aminobutyric acid transporter (GAT)
Populus trichocarpa, MapMan bin assignment (PLAZA 5.0)

Identifier: 24.2.3.4.6
Parent bin: Solute transport > carrier-mediated transport > APC superfamily > AAAP family

Genes assigned to this bin (5):
- LOC7467100 (probable GABA transporter 2)
- LOC7474930 (GABA transporter 1)
- LOC7479837 (GABA transporter 1)
- LOC7494902 (GABA transporter 1)
- LOC7497835 (probable GABA transporter 2)
